Organism: Hanamia caeni. Proteins placed by automatic annotation (unreviewed entries).

Sub-pathway: (R)-pantoate from 3-methyl-2-oxobutanoate
Step 1 of 2: 3-methyl-2-oxobutanoate hydroxymethyltransferase (EC 2.1.2.11). Genes: panB (EFY79_13450, A0A3M9NBV0)
  (6R)-5,10-methylene-5,6,7,8-tetrahydrofolate + 3-methyl-2-oxobutanoate + H2O = 2-dehydropantoate + (6S)-5,6,7,8-tetrahydrofolate [RHEA:11824]

Sub-pathway: beta-alanine from L-aspartate
Step 1 of 1: aspartate 1-decarboxylase (EC 4.1.1.11). Genes: panD (EFY79_09140, A0A3M9NHH8)
  L-aspartate + H(+) = beta-alanine + CO2 [RHEA:19497]

Sub-pathway: (R)-pantothenate from (R)-pantoate and beta-alanine
Step 1 of 1: pantoate--beta-alanine ligase (AMP-forming) (EC 6.3.2.1). Genes: panC (EFY79_13425, A0A3M9NDF2)
  (R)-pantoate + beta-alanine + ATP = (R)-pantothenate + AMP + diphosphate + H(+) [RHEA:10912]

Pathway: (R)-pantothenate biosynthesis (cofactor biosynthesis) in Hanamia caeni.
